Pathway: Naphthalene degradation - Heliomicrobium modesticaldum
KEGG pathway hmo00626
Organism: Heliomicrobium modesticaldum (Prokaryotes > Bacteria > Clostridia > Heliomicrobium)
The steps and any description are KEGG's general ones. This genome's genes are matched to them by orthology.
Class: Metabolism > Xenobiotics biodegradation and metabolism

## Reactions
* 1-Hydroxymethylnaphthalene => 1-Naphthaldehyde. 1-Hydroxymethylnaphthalene + NAD+ <=> 1-Naphthaldehyde + NADH + H+ (R06917, EC 1.1.1.1). Catalysed by acetaldehyde dehydrogenase / alcohol dehydrogenase: adhE (HM1_2632).
* (2-Naphthyl)methanol => 2-Naphthaldehyde. (2-Naphthyl)methanol + NAD+ <=> 2-Naphthaldehyde + NADH + H+ (R06927, EC 1.1.1.1). Catalysed by acetaldehyde dehydrogenase / alcohol dehydrogenase: adhE.
